Organism: Beta vulgaris subsp. vulgaris
Source: SugarbeetCyc enzyme list, placed on PMN pathways by enzyme name (computationally predicted pathway/genome database)

Reactions in order:
1. 3-(4-hydroxyphenyl)pyruvate + dioxygen => CO2 + homogentisate (EC 1.13.11.27)
   enzyme: 4-hydroxyphenylpyruvate dioxygenase, encoded by BV9_204190_ORFW, BV9_204200_XAXT
2. H+ + homogentisate + phytyl diphosphate => 2-methyl-6-phytyl-1,4-benzoquinol + CO2 + diphosphate (EC 2.5.1.115)
   enzyme: homogentisate phytyltransferase, encoded by BV8_198360_IQOC, BV3_068510_YYSM
3. S-adenosyl-L-methionine + 2-methyl-6-phytyl-1,4-benzoquinol => H+ + 2,3-dimethyl-6-phytyl-1,4-benzoquinol + S-adenosyl-L-homocysteine (EC 2.1.1.295)
   enzyme: 2-methyl-6-phytyl-1,4-benzoquinone methyltransferase, encoded by BV5_120130_JNXJ
4. 2,3-dimethyl-6-phytyl-1,4-benzoquinol => γ-tocopherol (EC 5.5.1.24)
   enzyme: gamma-tocopherol cyclase, encoded by BV2_032060_RREM
5. S-adenosyl-L-methionine + γ-tocopherol => H+ + S-adenosyl-L-homocysteine + α-tocopherol (EC 2.1.1.95)
   enzyme: gamma-tocopherol methyltransferase, encoded by BV3_049450_NSOG
6. 2-methyl-6-phytyl-1,4-benzoquinol => δ-tocopherol (EC 5.5.1.24)
   enzyme: delta-tocopherol cyclase, encoded by BV2_032060_RREM
   follows step 2
7. S-adenosyl-L-methionine + δ-tocopherol => H+ + β-tocopherol + S-adenosyl-L-homocysteine (EC 2.1.1.95)
   enzyme: delta-tocopherol methyltransferase, encoded by BV3_049450_NSOG

Genes (7): BV9_204190_ORFW, BV9_204200_XAXT, BV8_198360_IQOC, BV3_068510_YYSM, BV5_120130_JNXJ, BV2_032060_RREM, BV3_049450_NSOG

The pathway described above is: vitamin E biosynthesis (tocopherols)

Identifier: PWY-1422
Synonyms: tocopherol biosynthesis
Pathway class: Vitamin Biosynthesis; Quinol and Quinone Biosynthesis
Evidence in the reference record: computational

Summary (from the reference record of this pathway):
Vitamin E refers to a collection of tocopherols including alpha-, beta-, gamma-, and delta-tocopherols which differ only in the number and position of methyl groups on the chromanol ring. Tocopherols are essential dietary components for humans and animals and act primarily as antioxidants. As for plants, they are proposed to be involved in the protection of chloroplast lipids and chlorophylls against oxidative damages. Alpha-tocopherol has been shown with the highest vitamin E activity. Tocopherols are synthesized only by photosynthetic organisms. Genes of all the pathway enzymes have been cloned from Arabidopsis.
